Protein biosynthesis > organelle machinery > mitochondrial ribosome > small ribosomal subunit proteome > component mtRPS17
Triticum turgidum, MapMan bin assignment (PLAZA 5.0)

Identifier: 17.7.1.2.15
Parent bin: Protein biosynthesis > organelle machinery > mitochondrial ribosome > small ribosomal subunit proteome

Genes assigned to this bin (4):
TRITD3Av1G284980, TRITD3Bv1G280380, TRITD5Av1G018940, TRITD5Bv1G019160
